RNA biosynthesis > organelle machinery > RNA polymerase activities > plastid-encoded RNA polymerase (PEP) complex > essential co-factor components > component PAP7/TAC14
Coffea canephora, MapMan bin assignment (PLAZA 5.0)

Identifier: 15.6.1.2.2.7
Parent bin: RNA biosynthesis > organelle machinery > RNA polymerase activities > plastid-encoded RNA polymerase (PEP) complex > essential co-factor components

Genes assigned to this bin (1):
- Cc09_g01980
